Bacterial secretion system - Kineothrix sp. MB12-C1
KEGG pathway kib03070
Organism: Kineothrix sp. MB12-C1 (Prokaryotes > Bacteria > Clostridia > Kineothrix)
Genes are placed on KEGG's reference pathway by orthology. The organism may not use every step.
Only part of this genome's gene assignments is listed here.
Class: Environmental Information Processing > Membrane transport

Genes:
secA (RBB56_05505): preprotein translocase subunit SecA [K03070; EC 7.4.2.8]
secE (RBB56_06210): preprotein translocase subunit SecE [K03073]
secG (RBB56_17500): preprotein translocase subunit SecG [K03075]
secY (RBB56_05975): preprotein translocase subunit SecY [K03076]
ffh (RBB56_17850): signal recognition particle subunit SRP54 [K03106; EC 3.6.5.4]
ftsY (RBB56_17820): fused signal recognition particle receptor [K03110]
yajC (RBB56_16930): preprotein translocase subunit YajC [K03210]
secD (RBB56_15350): SecD/SecF fusion protein [K12257]
